Lipid IV(A) biosynthesis in Chryseobacterium salivictor

Class: Glycolipid biosynthesis. Proteins placed by automatic annotation (unreviewed entries).

Sub-pathway: lipid IV(A) from (3R)-3-hydroxytetradecanoyl-[acyl-carrier-protein] and UDP-N-acetyl-alpha-D-glucosamine
Step 2 of 6: UDP-3-O-acyl-N-acetylglucosamine deacetylase (EC 3.5.1.108); 3-hydroxyacyl-[acyl-carrier-protein] dehydratase (EC 4.2.1.59). Genes: lpxC (NBC122_00473, A0A4P6ZD77)
  a UDP-3-O-[(3R)-3-hydroxyacyl]-N-acetyl-alpha-D-glucosamine + H2O = a UDP-3-O-[(3R)-3-hydroxyacyl]-alpha-D-glucosamine + acetate [RHEA:67816]
  a (3R)-hydroxyacyl-[ACP] = a (2E)-enoyl-[ACP] + H2O [RHEA:13097]
Step 6 of 6: tetraacyldisaccharide 4'-kinase (EC 2.7.1.130). Genes: lpxK (NBC122_01310, A0A4P6ZF33)
  a lipid A disaccharide + ATP = a lipid IVA + ADP + H(+) [RHEA:67840]
